2529382.3 (emmamglass/ProbioticsAndWomensHealth): Thiamine metabolism
Organism: Enterobacter quasihormaechei
9 reactions and 11 genes.
The model file names no subsystems; reactions are grouped by the subsystem or pathway that their identifiers have in BiGG, VMH, KEGG or MetaCyc, so a group may be only a fragment of its pathway.
Identifiers like eclx:LI66_14720 are KEGG genes, often of other species, which seem to stand in for this genome's matching genes.

1. Hydroxyethylthiazole Kinase, EC 2.7.1.50
   4-Methyl-5--2-hydroxyethyl-thiazole + ATP ⇌ 4-Methyl-5--2-phosphoethyl-thiazole + ADP + H+  (cytosol)
   Genes: eclx:LI66_14720

2. Tmp-Ppase, EC 2.5.1.3
   H+ + 4-Methyl-5--2-phosphoethyl-thiazole + 4-Amino-2-methyl-5-diphosphomethylpyrimidine ⇌ PPi + Thiamine phosphate  (cytosol)
   Genes: eclz:LI64_01450

3. ATP:thiamine phosphotransferase, EC 2.7.1.89
   Thiamine phosphate + ADP → Thiamin + ATP  (cytosol)
   Genes: ecli:ECNIH5_08300

4. Rxnqt-4191.D, EC 3.1.3.-, 3.1.3.100, 3.1.3.2
   H2O + Thiamine phosphate → Phosphate + H+ + Thiamin  (cytosol)
   Genes: llm:llmg_1854 or eclz:LI64_02185 or psuu:Psuf_007680

5. Thiamin Diphosphate Phosphohydrolase, EC 3.6.1.15
   H2O + TPP ⇌ Phosphate + H+ + Thiamine phosphate  (cytosol)
   Genes: eclz:LI64_02185 or psuu:Psuf_007680

6. ATP:thiamin-phosphate phosphotransferase, EC 2.7.4.16
   ATP + Thiamine phosphate → ADP + TPP  (cytosol)
   Genes: exf:BFV63_04840 or pnp:IJ22_50390

7. Hydroxymethylpyrimidine Kinase (Phosphorylating), EC 2.7.1.49
   Toxopyrimidine + ATP ⇌ ADP + H+ + 4-Amino-5-phosphomethyl-2-methylpyrimidine  (cytosol)
   Genes: pit:PIN17_A0736 or eclz:LI64_14110

8. Hydroxymethylpyrimidine Phosphokinase, EC 2.7.4.7
   4-Amino-5-phosphomethyl-2-methylpyrimidine + ATP ⇌ 4-Amino-2-methyl-5-diphosphomethylpyrimidine + ADP  (cytosol)
   Genes: pit:PIN17_A0736 or eclz:LI64_14110

9. 1-Deoxy-D-Xylulose-5-Phosphate Synthase, EC 2.2.1.7
   Pyruvate + H+ + Glyceraldehyde3-phosphate → CO2 + 1-deoxy-D-xylulose5-phosphate  (cytosol)
   Genes: ebg:FAI37_01645

Genes: ecli:ECNIH5_08300, llm:llmg_1854, eclz:LI64_02185, psuu:Psuf_007680, eclx:LI66_14720, pit:PIN17_A0736, eclz:LI64_14110, exf:BFV63_04840, pnp:IJ22_50390, eclz:LI64_01450, ebg:FAI37_01645